superpathway of hydrogen production

Organism: Synechococcus sp. PCC 11901
Source: CyanoCyc_PCC11901 (gene list; steps from MetaCyc) (computationally predicted pathway/genome database)
The source copy stores no step order; order and directions below are inferred from shared metabolites.

Reaction steps:
1. 2 reduced ferredoxin [iron-sulfur] cluster + 2 H+ <=> H2 + 2 oxidized ferredoxin [iron-sulfur] cluster (EC 1.12.7.2; HYDROG-RXN)
2. NAD+ + H2 <=> NADH + H+ (EC 1.12.1.2; HYDROGEN-DEHYDROGENASE-RXN)

Genes (4): FEK30_RS05045, FEK30_RS05055, FEK30_RS05080, FEK30_RS13065

Identifier: PWY-6751
Pathway class: Hydrogen Production
Expected taxonomic range: Bacteria; Archaea
